Inositol phosphate metabolism in Blautia obeum ATCC 29174
Subsystem of AGORA2 Blautia obeum ATCC 29174, a genome-scale metabolic model of Blautia obeum ATCC 29174, version 2.01. It holds 4 reactions and 2 genes.

1. Myo-Inositol 1-Phosphatase (MI1PP), EC 3.1.3.25
   H2O + 1D-myo-inositol 1-phosphate(2-) => myo-inositol + phosphate  (cytosol)
   Genes: g.1354.peg.2887
   Rhea 27673; KEGG R01185; MetaNetX MNXR101570

2. inositol 2 dehydrogenase (INS2D), EC 1.1.1.18
   myo-inositol + NAD+ => 2-Inosose + H+ + NADH  (cytosol)
   Genes: g.1354.peg.2082
   MetaNetX MNXR3109

3. Myo-Inositol 3-Phosphatase (MI3PP), EC 3.1.3.25
   H2O + 1D-myo-inositol 3-phosphate(2-) => myo-inositol + phosphate  (cytosol)
   Genes: g.1354.peg.2887
   Rhea 30742; KEGG R01187; MetaNetX MNXR101574

4. Myo-Inositol 4-Phosphatase (MI4PP), EC 3.1.3.25
   H2O + 1D-myo-inositol 4-phosphate(2-) => myo-inositol + phosphate  (cytosol)
   Genes: g.1354.peg.2887
   Rhea 30738; KEGG R01186; MetaNetX MNXR101579